Pectin degradation in Epicoccum nigrum

Class: Glycan metabolism. Proteins placed by automatic annotation (unreviewed entries).

Sub-pathway: 2-dehydro-3-deoxy-D-gluconate from pectin
Step 1 of 5: pectinesterase (EC 3.1.1.11). Genes: B5807_08727 (A0A1Y2LT85), B5807_07452 (A0A1Y2LV14), B5807_03602 (A0A1Y2M5T6)
  [(1->4)-alpha-D-galacturonosyl methyl ester](n) + n H2O = [(1->4)-alpha-D-galacturonosyl](n) + n methanol + n H(+) [RHEA:22380]

Not placed at a step:
Other members. Genes: B5807_02281 (A0A1Y2M8M7)
